Pathway: Efferocytosis - Natator depressus (flatback sea turtle)
KEGG pathway nds04148
Organism: Natator depressus (flatback sea turtle) (Eukaryotes > Animals > Reptiles > Testudines)
Projected from a reference pathway through KEGG orthologs, so not all of it need apply to this organism.
Only part of this genome's gene assignments is listed here.
Class: Cellular Processes > Transport and catabolism

Interactions and regulation (reference wiring, genes placed by orthology):
  CASP3 activates XKR9.
  CASP3 inhibits ATP8A1 group (ATP8A1, ATP8A2, ATP11C, ATP11B, ATP11A).
  XKR9 binds BSG.
  XKR9 changes state to Phosphatidylserine.
  Phosphatidylserine binds MFGE8, GAS6, PROS1, ADGRB1, 141992723 [TIMD4] and STAB1/STAB2.
  MFGE8 binds ITGAV.
  ITGAV binds ITGB3/ITGB5.
  ITGB3/ITGB5 binds PTK2.
  PTK2 phosphorylates BCAR1.
  BCAR1 binds CRKL/CRK.
  CRKL/CRK activates DOCK1 by binding.
  DOCK1 activates RAC1.
  RAC1 activates ABCA7/ABCA1.
  GAS6 binds MERTK, AXL and TYRO3.
  MERTK indirectly activates MAPK1/141988425 [ERK].
  MAPK1/141988425 [ERK] indirectly induces expression of PTGS2 and ATP2A1/ATP2A2/ATP2A3.
  PTGS2 indirectly activates Prostaglandin E2.
  Prostaglandin E2 activates PTGER2/PTGER4.
  PTGER2/PTGER4 indirectly activates CREB1.
  CREB1 induces expression of TGFB1.
  ATP2A1/ATP2A2/ATP2A3 indirectly inhibits CAMK2B group (CAMK2B, CAMK2D, CAMK2G, CAMK2A).
  CAMK2B group phosphorylates MAPK14 group (MAPK14, MAPK13, MAPK12, 141980774 [P38]).
  MAPK14 group phosphorylates MAPKAPK2.
  MAPKAPK2 changes state to ALOX5 (phosphorylation).
  AXL binds ELMO1.
  ELMO1 binds DOCK1.
  TYRO3 binds ELMO1.
  PROS1 binds MERTK and TYRO3.
  ADGRB1 binds ELMO1.
  141992723 [TIMD4] activates RAC1.
  ATP8A1 group binds CDC50A/CDC50B/141984302 [TMEM30].
  ATP8A1 group changes state to Phosphatidylserine.
  ATP binds P2RY2/P2RY12/141993695 [P2RY2].
  UTP binds P2RY2/P2RY12/141993695 [P2RY2].
  Sphingosine 1-phosphate binds S1PR1.
  S1PR1 activates NFATC2 group (NFATC2, NFATC1, NFATC3, NFATC4).
  NFATC2 group induces expression of HIF1A/ARNT.
  HIF1A/ARNT induces expression of EPO.
  EPO binds EPOR.
  EPOR activates JAK2.
  JAK2 phosphorylates MAPK1/141988425 [ERK].
  MAPK1/141988425 [ERK] activates CEBPB.
  CEBPB induces expression of PPARG.
  PPARG binds RXRA.
  PPARG induces expression of MERTK, GAS6, MFGE8 and CD36.
  THBS1 binds CD36.
  CD36 indirectly activates MAP2K1/MAP2K2.
  MAP2K1/MAP2K2 phosphorylates MAPK1/141988425 [ERK].
  ANO6 group (ANO6, ANO3, ANO4, ANO5, ANO7, ANO9, 141974419 [ANO7]) changes state to Phosphatidylserine.
  CALR/CALR3 binds LRP1 and C1QA/C1QB.
  C1QA/C1QB binds LRP1 and SCARF1.
  CX3CR1 indirectly induces expression of MERTK.
  ADAM17 group (ADAM17, ADAM10, ADAM9, 141977877 [ADAM10], 141991119 [ADAM9]) inhibits MERTK.
  MEGF10/MEGF11 binds C1QA/C1QB.
  RAB5A/RAB5B/RAB5C binds TGFBRAP1 group (TGFBRAP1, VPS8, HMBS, VPS11, VPS16, VPS18, VPS33A).
  S-Adenosyl-L-methionine activates DNMT3A.
  DNMT3A indirectly inhibits DUSP16 group (DUSP16, DUSP2, DUSP4, DUSP8, DUSP7, DUSP5).
  DUSP16 group inhibits MAPK1/141988425 [ERK].
  SLC66A1/141993890 [PQLC2] changes state to L-Arginine.
  HMBS group (HMBS, VPS11, VPS16, VPS18, VPS33A, VPS39, VPS41) binds RAB7A/RAB7B.
  NR1H3/NR1H2 induces expression of ABCA7/ABCA1 and TGFB1.
  PLA2G15 activates PPARD/PPARG.

Genes:
  UQCRFS1 (141996850): ubiquinol-cytochrome c reductase iron-sulfur subunit [K00411; EC 7.1.1.8]
  ALOX5 (141990833): arachidonate 5-lipoxygenase [K00461; EC 1.13.11.34]
  ARG1 (141983993): arginase [K01476; EC 3.5.3.1]
  ARG2 (141989137): arginase [K01476; EC 3.5.3.1]
  AZIN2 (141974605): ornithine decarboxylase [K01581; EC 4.1.1.17]
  ODC1 (141984586): ornithine decarboxylase [K01581; EC 4.1.1.17]
  CASP3 (141986592): caspase 3 [K02187; EC 3.4.22.56]
  PANX1 (141989802): pannexin 1 [K03443]
  PROS1 (141999259): protein S [K03908]
  C1QA (142000741): complement C1q subcomponent subunit A [K03986]
  C1QB (142000713): complement C1q subcomponent subunit B [K03987]
  CX3CR1 (141982918): CX3C chemokine receptor 1 [K04192]
  PTGER2 (141989783): prostaglandin E receptor 2 [K04259]
  PTGER4 (141987291): prostaglandin E receptor 4 [K04261]
  P2RY2 (141981260): P2Y purinoceptor 2 [K04269]
  141993695: P2Y purinoceptor 2 [K04269]
  S1PR1 (141992884): sphingosine 1-phosphate receptor 1 [K04288]
  P2RY12 (141993919): P2Y purinoceptor 12 [K04298]
  MAP2K1 (141995404): mitogen-activated protein kinase kinase 1 [K04368; EC 2.7.12.2]
  MAP2K2 (141977891): mitogen-activated protein kinase kinase 2 [K04369; EC 2.7.12.2]
  141988425: mitogen-activated protein kinase 1/3 [K04371; EC 2.7.11.24]
  MAPK1 (141999611): mitogen-activated protein kinase 1/3 [K04371; EC 2.7.11.24]
  RAC1 (141994853): Ras-related C3 botulinum toxin substrate 1 [K04392]
  141978225: caspase 7 [K04397; EC 3.4.22.60]
  CASP7 (141991723): caspase 7 [K04397; EC 3.4.22.60]
  CRKL (141999217): C-crk adapter molecule crk [K04438]
  CRK (142000614): C-crk adapter molecule crk [K04438]
  MAPK14 (141975772): p38 MAP kinase [K04441; EC 2.7.11.24]
  MAPK13 (141975829): p38 MAP kinase [K04441; EC 2.7.11.24]
  141980774: p38 MAP kinase [K04441; EC 2.7.11.24]
  MAPK12 (141980776): p38 MAP kinase [K04441; EC 2.7.11.24]
  MAPKAPK2 (141975602): mitogen-activated protein kinase-activated protein kinase 2 [K04443; EC 2.7.11.1]
  NFATC1 (141981482): nuclear factor of activated T-cells, cytoplasmic 1 [K04446]
  JAK2 (141987711): Janus kinase 2 [K04447; EC 2.7.10.2]
  DUSP16 (141975695): dual specificity protein phosphatase [K04459; EC 3.1.3.16, 3.1.3.48]
  DUSP2 (141978263): dual specificity protein phosphatase [K04459; EC 3.1.3.16, 3.1.3.48]
  DUSP4 (141986110): dual specificity protein phosphatase [K04459; EC 3.1.3.16, 3.1.3.48]
  DUSP8 (141989963): dual specificity protein phosphatase [K04459; EC 3.1.3.16, 3.1.3.48]
  DUSP7 (141990722): dual specificity protein phosphatase [K04459; EC 3.1.3.16, 3.1.3.48]
  DUSP5 (141991171): dual specificity protein phosphatase [K04459; EC 3.1.3.16, 3.1.3.48]
  PPARD (141975782): peroxisome proliferator-activated receptor delta [K04504]
  CAMK2B (141978260): calcium/calmodulin-dependent protein kinase (CaM kinase) II [K04515; EC 2.7.11.17]
  CAMK2D (141986352): calcium/calmodulin-dependent protein kinase (CaM kinase) II [K04515; EC 2.7.11.17]
  CAMK2G (141990814): calcium/calmodulin-dependent protein kinase (CaM kinase) II [K04515; EC 2.7.11.17]
  CAMK2A (141991896): calcium/calmodulin-dependent protein kinase (CaM kinase) II [K04515; EC 2.7.11.17]
  LRP1 (141974796): low-density lipoprotein receptor-related protein 1 (alpha-2-macroglobulin receptor) [K04550]
  ADGRB1 (141982063): adhesion G protein-coupled receptor B1 [K04596]
  SPHK2 (141976274): sphingosine kinase [K04718; EC 2.7.1.91]
  SPHK1 (141998807): sphingosine kinase [K04718; EC 2.7.1.91]
  EPOR (141974968): erythropoietin receptor [K05079]
  AXL (141976208): AXL receptor tyrosine kinase [K05115; EC 2.7.10.1]
  TYRO3 (141989231): TYRO3 protein tyrosine kinase 3 [K05116; EC 2.7.10.1]
  MERTK (141984270): c-mer proto-oncogene tyrosine kinase [K05117; EC 2.7.10.1]
  EPO (141978766): erythropoietin [K05437]
  IL10 (141975609): interleukin 10 [K05443]
  GAS6 (141994110): growth arrest-specific 6 [K05464]
  ABCA7 (141977898): ATP-binding cassette, subfamily A (ABC1), member 1 [K05641]
  ABCA1 (141987849): ATP-binding cassette, subfamily A (ABC1), member 1 [K05641]
  PTK2 (141982071): focal adhesion kinase 1 [K05725; EC 2.7.10.2]
  BCAR1 (141996380): breast cancer anti-estrogen resistance 1 [K05726]
  ATP2A1 (141989788): P-type Ca2+ transporter type 2A [K05853; EC 7.2.2.10]
  ATP2A2 (141999322): P-type Ca2+ transporter type 2A [K05853; EC 7.2.2.10]
  ATP2A3 (142000482): P-type Ca2+ transporter type 2A [K05853; EC 7.2.2.10]
  CREB1 (141996163): cyclic AMP-responsive element-binding protein 1 [K05870]
  ADAM17 (141984594): disintegrin and metalloproteinase domain-containing protein 17 [K06059; EC 3.4.24.86]
  PLA2G15 (141996505): lysophospholipase III [K06129; EC 3.1.1.5]
  CD36 (141987346): CD36 antigen [K06259]
  CD47 (141999462): CD47 antigen (Rh-related antigen, integrin-associated signal transducer) [K06266]
  ITGAV (141996052): integrin alpha V [K06487]
  ITGB3 (141978402): integrin beta 3 [K06493]
  BSG (141977894): basigin [K06535]
  ITGB5 (141995779): integrin beta 5 [K06588]
  141977877: disintegrin and metalloproteinase domain-containing protein 10 [K06704; EC 3.4.24.81]
  ADAM10 (141995225): disintegrin and metalloproteinase domain-containing protein 10 [K06704; EC 3.4.24.81]
  ADAM9 (141978275): disintegrin and metalloproteinase domain-containing protein 9 [K06834; EC 3.4.24.-]
  141991119: disintegrin and metalloproteinase domain-containing protein 9 [K06834; EC 3.4.24.-]
  PTPN11 (141999644): tyrosine-protein phosphatase non-receptor type 11 [K07293; EC 3.1.3.48]
  142000817: tyrosine-protein phosphatase non-receptor type 11 [K07293; EC 3.1.3.48]
  SLC2A1 (142000660): MFS transporter, SP family, solute carrier family 2 (facilitated glucose transporter), member 1 [K07299]
  RAB14 (142000101): Ras-related protein Rab-14 [K07881]
  RAB5A (141983020): Ras-related protein Rab-5A [K07887]
  RAB5B (141975387): Ras-related protein Rab-5B [K07888]
  RAB5C (141978541): Ras-related protein Rab-5C [K07889]
  RAB7A (141990463): Ras-related protein Rab-7A [K07897; EC 3.6.5.2]
  RAB7B (141975482): Ras-related protein Rab-7B [K07898]
  RAB17 (141995651): Ras-related protein Rab-17 [K07909]
  CALR (141975195): calreticulin [K08057]
  CALR3 (141978001): calreticulin [K08057]
  SLC16A1 (141975785): MFS transporter, MCT family, solute carrier family 16 (monocarboxylic acid transporters), member 1 [K08179]
  HIF1A (141989566): hypoxia-inducible factor 1 alpha [K08268]
  RXRA (141999761): retinoid X receptor alpha [K08524]
  PPARG (141990672): peroxisome proliferator-activated receptor gamma [K08530]
  NR1H2 (141976520): liver X receptor beta [K08535]
  NR1H3 (141989111): liver X receptor alpha [K08536]
  CPT1C (141976211): carnitine O-palmitoyltransferase 1, liver isoform [K08765; EC 2.3.1.21]
  CPT1A (141988773): carnitine O-palmitoyltransferase 1, liver isoform [K08765; EC 2.3.1.21]
  ARNT (141977452): aryl hydrocarbon receptor nuclear translocator [K09097]
  CEBPB (141997291): CCAAT/enhancer binding protein (C/EBP), beta [K10048]
  CH25H (141991650): cholesterol 25-hydroxylase [K10223; EC 1.14.99.38]
  PTGS2 (141992273): prostaglandin-endoperoxide synthase 2 [K11987; EC 1.14.99.1]
  ELMO1 (141982871): engulfment and cell motility protein 1 [K12366]
  SGK1 (141984919): serum/glucocorticoid-regulated kinase 1 [K13302; EC 2.7.11.1]
  TGFB1 (141976226): transforming growth factor beta-1 [K13375]
  DOCK1 (141991098): dedicator of cytokinesis protein 1 [K13708]
  ATP8A1 (141986695): phospholipid-transporting ATPase [K14802; EC 7.6.2.1]
  ATP8A2 (141990869): phospholipid-transporting ATPase [K14802; EC 7.6.2.1]
  PLA2G6 (141979653): calcium-independent phospholipase A2 [K16343; EC 3.1.1.4]
  THBS1 (141989278): thrombospondin 1 [K16857]
  MFGE8 (141995341): lactadherin [K17253]
  NFATC2 (141997590): nuclear factor of activated T-cells, cytoplasmic 2 [K17332]
  NFATC3 (141996506): nuclear factor of activated T-cells, cytoplasmic 3 [K17333]
  NFATC4 (141996980): nuclear factor of activated T-cells, cytoplasmic 4 [K17334]
  DNMT3A (141984331): DNA (cytosine-5)-methyltransferase 3 [K17398; EC 2.1.1.37]
  STAB2 (141978501): stabilin-2 [K19013]
  STAB1 (141990716): stabilin-1 [K19020]
  ANO5 (141988993): anoctamin-5 [K19480]
  ANO3 (141988984): anoctamin-3 [K19498]
  ANO4 (141980527): anoctamin-4 [K19499]
  ANO6 (141980697): anoctamin-6 [K19500]
  141974419: anoctamin-7 [K19501]
  ANO7 (141994132): anoctamin-7 [K19501]
  ANO9 (141989952): anoctamin-9 [K19503]
  CPT1B (141980987): carnitine O-palmitoyltransferase 1, muscle isoform [K19523; EC 2.3.1.21]
  TGFBRAP1 (141994397): vacuolar protein sorting-associated protein 3 [K20177]
  VPS8 (141994077): vacuolar protein sorting-associated protein 8 [K20178]
  HMBS (141975911): vacuolar protein sorting-associated protein 11 [K20179]
  VPS11 (141976125): vacuolar protein sorting-associated protein 11 [K20179]
  VPS16 (141986924): vacuolar protein sorting-associated protein 16 [K20180]
  VPS18 (141989243): vacuolar protein sorting-associated protein 18 [K20181]
  VPS33A (141999627): vacuolar protein sorting-associated protein 33A [K20182]
  VPS39 (141989218): Vam6/Vps39-like protein vacuolar protein sorting-associated protein 39 [K20183]
  VPS41 (141982864): vacuolar protein sorting-associated protein 41 [K20184]
  SLC66A1 (141974314): solute carrier family 66 (lysosomal lysine-arginine transporter), member 1 [K23678]
  141993890: solute carrier family 66 (lysosomal lysine-arginine transporter), member 1 [K23678]
  MEGF10 (141987590): multiple epidermal growth factor-like domains protein 10/11 [K24068]
  MEGF11 (141995402): multiple epidermal growth factor-like domains protein 10/11 [K24068]
  SCARF1 (142000503): scavenger receptor class F member 1 [K24318]
  XKR9 (141981377): XK-related protein 9 [K26814]
  ATP11C (141993245): phospholipid-transporting ATPase [K26934; EC 7.6.2.1]
  ATP11B (141993810): phospholipid-transporting ATPase [K26934; EC 7.6.2.1]
  ATP11A (141993970): phospholipid-transporting ATPase [K26934; EC 7.6.2.1]
  141984302: cell cycle control protein 50 [K26935]
  CDC50A (141984698): cell cycle control protein 50 [K26935]
  CDC50B (141996808): cell cycle control protein 50 [K26935]
  141992723: T-cell immunoglobulin and mucin domain-containing protein 4 [K26936]
